Steroid biosynthesis - Varroa jacobsoni
KEGG pathway vja00100
Organism: Varroa jacobsoni (Eukaryotes > Animals > other Arthropods > Chelicerates)
Derived from the reference map by orthology, which does not show that the pathway is active here.
Class: Metabolism > Lipid metabolism

Reactions
* 4,4-Dimethyl-5alpha-cholesta-8,14,24-trien-3beta-ol => 14-Demethyllanosterol. 14-Demethyllanosterol + NADP+ <=> 4,4-Dimethyl-5alpha-cholesta-8,14,24-trien-3beta-ol + NADPH + H+ (R05639, EC 1.3.1.70). Catalysed by Delta14-sterol reductase (lamin-B receptor): 111264972.
* Cholesterol ester => Cholesterol. Cholesterol ester + H2O <=> Cholesterol + Fatty acid (R01462, EC 3.1.1.13). Catalysed by lysosomal acid lipase/cholesteryl ester hydrolase: 111259642, 111262878, 111265894.
